EMBL GEMs Parageobacillus caldoxylosilyticus NBRC 107762: Glycerolipid metabolism
Organism: Parageobacillus caldoxylosilyticus NBRC 107762
3 reactions and 7 genes.
The model file names no subsystems; reactions are grouped by the subsystem or pathway that their identifiers have in BiGG, VMH, KEGG or MetaCyc, so a group may be only a fragment of its pathway.

1. Alcohol dehydrogenase  glycerol  NADP, EC 1.1.1.72
   D-Glyceraldehyde + H+ + NADPH => Glycerol + NADP+  (cytosol)
   Genes: BV455_RS15205 [WP_017435269_1] or BV455_RS18210 [WP_042407883_1]

2. Dihydroxyacetone kinase, EC 2.7.1.29
   ATP + Dihydroxyacetone => ADP + Dihydroxyacetone phosphate + H+  (cytosol)
   Genes: WP_042411356.1

3. D-Glyceraldehyde dehydrogenase, EC 1.2.1.3
   D-Glyceraldehyde + H2O + NAD+ => (R)-Glycerate + 2 H+ + NADH  (cytosol)
   Genes: WP_042407964.1 or WP_042408233.1 or WP_042409898.1 or WP_042411113.1

Genes: BV455_RS15205, BV455_RS18210, WP_042411356.1, WP_042407964.1, WP_042408233.1, WP_042409898.1, WP_042411113.1